Vesicle trafficking > post-Golgi trafficking > vesicle tethering > HOPS/CORVET tethering complexes > component VPS33
Schrenkiella parvula, MapMan bin assignment (PLAZA 5.0)

Identifier: 22.3.4.9.4
Parent bin: Vesicle trafficking > post-Golgi trafficking > vesicle tethering > HOPS/CORVET tethering complexes

Genes assigned to this bin (1):
- Sp5g07560
